Valine, leucine and isoleucine degradation - Gardnerella piotii
KEGG pathway gpt00280
Organism: Gardnerella piotii (Prokaryotes > Bacteria > Actinomycetota > Gardnerella)
Derived from the reference map by orthology, which does not show that the pathway is active here.
Only part of this genome's gene assignments is listed here.
Class: Metabolism > Amino acid metabolism

## Reactions
* Acetyl-CoA <=> Acetoacetyl-CoA. 2 Acetyl-CoA <=> CoA + Acetoacetyl-CoA (R00238, EC 2.3.1.9). Catalysed by acetyl-CoA C-acetyltransferase: K9E43_05050.
* Acetyl-CoA + Acetoacetyl-CoA => (S)-3-Hydroxy-3-methylglutaryl-CoA. (S)-3-Hydroxy-3-methylglutaryl-CoA + CoA <=> Acetyl-CoA + H2O + Acetoacetyl-CoA (R01978, EC 2.3.3.10). Catalysed by hydroxymethylglutaryl-CoA synthase: K9E43_05040.
